Carbohydrate metabolism > sucrose metabolism > degradation > sucrose synthase
Vanilla planifolia, MapMan bin assignment (PLAZA 5.0)

Identifier: 3.1.4.2
Parent bin: Carbohydrate metabolism > sucrose metabolism > degradation

Genes assigned to this bin (8):
HPP92_011365, HPP92_011071, HPP92_016614, HPP92_012829, HPP92_006916, HPP92_011364, HPP92_025200, HPP92_016615
